microRNA family: miR-147 (seed UGUGCGG)
Species: Pan troglodytes
Database: TargetScanHuman 8.0
Description: Members: ptr-miR-147b GUGUGCGGAAAUGCUUCUGCUA
Method: default predictions from seed matches in 3' UTRs; a lower score predicts stronger repression; sites lie in this species' sequence aligned to the human 3' UTR, and genes are matched by the human symbol

Cumulative weighted context++ score -0.4 or lower (3):
C11orf87 COXFA4 KCNA3

Score from -0.4 to -0.2 (10):
B4GALT5, BDNF, C15orf52, CAPZB, DIMT1, HIPK2, MEF2A, PPTC7, SEPHS1, UBE2N

Score weaker than -0.2, or not scored (6):
- CLCN6 (chloride voltage-gated channel 6)
- CPEB2 (cytoplasmic polyadenylation element binding protein 2)
- KMT2D (lysine methyltransferase 2D)
- MID1IP1 (MID1 interacting protein 1)
- RAP2B (RAP2B, member of RAS oncogene family)
- SYNGAP1 (synaptic Ras GTPase activating protein 1)
